A KEGG organism pathway
Organism: Methanothrix soehngenii (Prokaryotes > Archaea > Methanobacteriota > Methanothrix)
Genes are placed on KEGG's reference pathway by orthology. The organism may not use every step.

[Genes]
MCON_3128: conserved hypothetical protein [K07573]
MCON_3152: exosome complex RNA-binding protein RRP4 [K03679]
MCON_3154: exosome complex exonuclease 2 [K12589]
MCON_3153: exosome complex exonuclease 1 [K11600]
eno (MCON_0157): Enolase [K01689; EC 4.2.1.11]
rhlE (MCON_2107): ATP-dependent RNA helicase, putative [K11927; EC 5.6.2.7]
MCON_1123: ribonuclease II family protein [K12573; EC 3.1.13.1]
MCON_3484: conserved domain protein [K03654; EC 5.6.2.4]
MCON_0998: conserved hypothetical protein [K12574; EC 3.1.-.-]
MCON_2556: RNA-metabolising metallo-beta-lactamase [K12574; EC 3.1.-.-]
dnaK (MCON_1037): chaperone protein DnaK [K04043]
MCON_0386: conserved domain protein [K03666]

This pathway is RNA degradation - Methanothrix soehngenii.
KEGG pathway mcj03018
Class: Genetic Information Processing > Folding, sorting and degradation
